A KEGG organism pathway
Organism: Myroides profundi (Prokaryotes > Bacteria > Bacteroidota > Myroides)
Projected from a reference pathway through KEGG orthologs, so not all of it need apply to this organism.

Reaction sequence 1
Step 1: L-Valine <=> 3-Methyl-2-oxobutanoic acid. L-Valine + 2-Oxoglutarate <=> 3-Methyl-2-oxobutanoic acid + L-Glutamate (R01214, EC 2.6.1.42). Catalysed by branched-chain amino acid aminotransferase: MPR_0857, MPR_2536.
Step 2: 3-Methyl-2-oxobutanoic acid => 2-Dehydropantoate. 5,10-Methylenetetrahydrofolate + 3-Methyl-2-oxobutanoic acid + H2O <=> Tetrahydrofolate + 2-Dehydropantoate (R01226, EC 2.1.2.11). Catalysed by 3-methyl-2-oxobutanoate hydroxymethyltransferase: MPR_1052.
Step 3: 2-Dehydropantoate <=> (R)-Pantoate. (R)-Pantoate + NADP+ <=> 2-Dehydropantoate + NADPH + H+ (R02472, EC 1.1.1.169). Catalysed by 2-dehydropantoate 2-reductase: MPR_1599.
Step 4: New starting compound: L-Aspartate => beta-Alanine. L-Aspartate <=> beta-Alanine + CO2 (R00489, EC 4.1.1.11). Catalysed by aspartate 1-decarboxylase: MPR_0140.
Step 5: (R)-Pantoate + beta-Alanine => Pantothenate. ATP + (R)-Pantoate + beta-Alanine <=> AMP + Diphosphate + Pantothenate (R02473, EC 6.3.2.1). Catalysed by pantoate--beta-alanine ligase: MPR_0141.

Reaction sequence 2
Step 1: Pantothenate => D-4'-Phosphopantothenate. ATP + Pantothenate <=> ADP + D-4'-Phosphopantothenate (R03018, EC 2.7.1.33). Catalysed by type III pantothenate kinase: MPR_0615.
Step 2: D-4'-Phosphopantothenate => (R)-4'-Phosphopantothenoyl-L-cysteine. CTP + D-4'-Phosphopantothenate + L-Cysteine <=> CMP + Diphosphate + (R)-4'-Phosphopantothenoyl-L-cysteine (R04231, EC 6.3.2.5). Catalysed by phosphopantothenoylcysteine decarboxylase / phosphopantothenate---cysteine ligase: MPR_2941.
Step 3: (R)-4'-Phosphopantothenoyl-L-cysteine => Pantetheine 4'-phosphate. (R)-4'-Phosphopantothenoyl-L-cysteine <=> Pantetheine 4'-phosphate + CO2 (R03269, EC 4.1.1.36). Catalysed by phosphopantothenoylcysteine decarboxylase / phosphopantothenate---cysteine ligase: MPR_2941.
Step 4: Pantetheine 4'-phosphate <=> Dephospho-CoA. ATP + Pantetheine 4'-phosphate <=> Diphosphate + Dephospho-CoA (R03035, EC 2.7.7.3). Catalysed by pantetheine-phosphate adenylyltransferase: MPR_0765.
Step 5: Dephospho-CoA => CoA. ATP + Dephospho-CoA <=> ADP + CoA (R00130, EC 2.7.1.24). Catalysed by dephospho-CoA kinase: MPR_1557.

Further reactions
3-Aminopropanal => beta-Alanine. 3-Aminopropanal + NAD+ + H2O <=> beta-Alanine + NADH + H+ (R00904, EC 1.2.1.3). Catalysed by aldehyde dehydrogenase (NAD+): MPR_1482.
CoA + Apo-[acyl-carrier protein] => Acyl-carrier protein + Adenosine 3',5'-bisphosphate. CoA + Apo-[acyl-carrier protein] <=> Adenosine 3',5'-bisphosphate + Acyl-carrier protein (R01625, EC 2.7.8.-). Catalysed by 4'-phosphopantetheinyl transferase: MPR_3397.
Acyl-carrier protein => Pantetheine 4'-phosphate + Apo-[acyl-carrier protein]. Acyl-carrier protein + H2O <=> Pantetheine 4'-phosphate + Apo-[acyl-carrier protein] (R01623, EC 3.1.4.14). Catalysed by acyl carrier protein phosphodiesterase: MPR_2514.
Pyruvate => (S)-2-Acetolactate. (S)-2-Acetolactate + CO2 <=> 2 Pyruvate (R00226, EC 2.2.1.6). Catalysed by acetolactate synthase I/II/III large subunit: MPR_2400; acetolactate synthase I/III small subunit: MPR_2399.
(S)-2-Acetolactate => (R)-2,3-Dihydroxy-3-methylbutanoate. (R)-2,3-Dihydroxy-3-methylbutanoate + NADP+ <=> (S)-2-Acetolactate + NADPH + H+ (R04439, EC 1.1.1.86). Catalysed by ketol-acid reductoisomerase: MPR_2398.
(R)-2,3-Dihydroxy-3-methylbutanoate => 3-Methyl-2-oxobutanoic acid. (R)-2,3-Dihydroxy-3-methylbutanoate <=> 3-Methyl-2-oxobutanoic acid + H2O (R04441, EC 4.2.1.9). Catalysed by dihydroxy-acid dehydratase: MPR_2401.
Pantetheine => Pantetheine 4'-phosphate. ATP + Pantetheine <=> ADP + Pantetheine 4'-phosphate (R02971, EC 2.7.1.33). Catalysed by type III pantothenate kinase: MPR_0615.
N-((R)-Pantothenoyl)-L-cysteine => (R)-4'-Phosphopantothenoyl-L-cysteine. ATP + N-((R)-Pantothenoyl)-L-cysteine <=> ADP + (R)-4'-Phosphopantothenoyl-L-cysteine (R04391, EC 2.7.1.33). Catalysed by type III pantothenate kinase: MPR_0615.

Name of this pathway: Pantothenate and CoA biosynthesis - Myroides profundi
KEGG pathway mpw00770
Class: Metabolism > Metabolism of cofactors and vitamins

Modules complete in this genome
Valine/isoleucine biosynthesis, pyruvate => valine / 2-oxobutanoate => isoleucine (M00019)
Pantothenate biosynthesis, valine/L-aspartate => pantothenate (M00119)
Coenzyme A biosynthesis, pantothenate => CoA (M00120)
